# Phytohormone action > brassinosteroid > biosynthesis > steroid 3-dehydrogenase (CPD)

Organism: Setaria viridis
Source: MapMan bin assignment (PLAZA 5.0)

Genes assigned to this bin (2):
- LOC117865869 (cytochrome P450 90A4)
- LOC117866170 (cytochrome P450 90A4)

Identifier: 11.3.1.2
Parent bin: Phytohormone action > brassinosteroid > biosynthesis
